Organism: Mus musculus (translated from human by orthology)

Regulation collected from pathway and interaction resources:
- Signalling regulators without a cited paper, each activates [this gene product]: Btk [Wang]
- Signalling regulators without a cited paper, each inhibits [this gene product]: Rab6a [Wang]
- Foxp3 (Forkhead box protein P3) regulates transcription of [this gene product] [HTRIdb; PMID 20554955]
- Gata3 (Trans-acting T-cell-specific transcription factor GATA-3) induces transcription of [this gene product] [HTRI, HTRIdb, DoRothEA confidence D; PMID 19559773]
- Binding partners, no direction known: Kntc1 [BioGRID, HINT, SPIKE; PMID 11146660, 20462495, 35373361, 17145710]; Rint1 [HINT, HPRD, IntAct, Lit-BM-17, SPIKE; PMID 15029241, 20462495, 24056303, 33961781, 15824131, 17145710]; Zwilch [HINT, HPRD, SPIKE; PMID 20462495, 35373361, 12686595, 17145710]; Zwint [HINT, HPRD, IntAct, SPIKE; PMID 15824131, 16732327, 10806105, 15485811, 17145710]

Target: Zw10
Identifier: O54692
Protein name: Centromere/kinetochore protein zw10 homolog